(R)-pantothenate biosynthesis in Allomuricauda ruestringensis DSM 13258

Class: Cofactor biosynthesis. Proteins placed by automatic annotation (unreviewed entries).

Sub-pathway: (R)-pantoate from 3-methyl-2-oxobutanoate
Step 1 of 2: 3-methyl-2-oxobutanoate hydroxymethyltransferase (EC 2.1.2.11). Genes: panB (Murru_3405, G2PNK5)
  (6R)-5,10-methylene-5,6,7,8-tetrahydrofolate + 3-methyl-2-oxobutanoate + H2O = 2-dehydropantoate + (6S)-5,6,7,8-tetrahydrofolate [RHEA:11824]
Step 2 of 2: 2-dehydropantoate 2-reductase (EC 1.1.1.169). Genes: Murru_2591 (G2PQC1), Murru_2622 (G2PQM0)
  (R)-pantoate + NADP(+) = 2-dehydropantoate + NADPH + H(+) [RHEA:16233]

Sub-pathway: beta-alanine from L-aspartate
Step 1 of 1: aspartate 1-decarboxylase (EC 4.1.1.11). Genes: panD (Murru_1074, G2PML1)
  L-aspartate + H(+) = beta-alanine + CO2 [RHEA:19497]

Sub-pathway: (R)-pantothenate from (R)-pantoate and beta-alanine
Step 1 of 1: pantoate--beta-alanine ligase (AMP-forming) (EC 6.3.2.1). Genes: panC (Murru_1075, G2PML2)
  (R)-pantoate + beta-alanine + ATP = (R)-pantothenate + AMP + diphosphate + H(+) [RHEA:10912]
